# Selenocompound metabolism - Desulfolutivibrio sulfodismutans
KEGG pathway dsd00450
Organism: Desulfolutivibrio sulfodismutans (Prokaryotes > Bacteria > Thermodesulfobacteriota > Desulfolutivibrio)
Projected from a reference pathway through KEGG orthologs, so not all of it need apply to this organism.
Class: Metabolism > Metabolism of other amino acids

Reactions:
* Hydrogen selenide => Selenophosphoric acid. ATP + Hydrogen selenide + H2O <=> AMP + Selenophosphoric acid + Orthophosphate (R03595, EC 2.7.9.3). Catalysed by selenide, water dikinase: selD (GD606_01040).
* L-Seryl-tRNA(Sec) + Selenophosphoric acid => L-Selenocysteinyl-tRNA(Sec). L-Seryl-tRNA(Sec) + Selenophosphoric acid <=> L-Selenocysteinyl-tRNA(Sec) + Orthophosphate (R08219, EC 2.9.1.1). Catalysed by L-seryl-tRNA(Ser) seleniumtransferase: GD606_18455.
* Selenate => Adenylyl selenate. ATP + Selenate <=> Diphosphate + Adenylyl selenate (R04929, EC 2.7.7.4). Catalysed by sulfate adenylyltransferase: sat (GD606_13565), cysC (GD606_19895).
* L-Selenocystathionine => Selenohomocysteine. L-Selenocystathionine + H2O <=> Selenohomocysteine + Ammonia + Pyruvate (R04941, EC 4.4.1.13). Catalysed by cysteine-S-conjugate beta-lyase: GD606_10605.
* Selenohomocysteine => L-Selenomethionine. Selenohomocysteine + 5-Methyltetrahydropteroyltri-L-glutamate <=> L-Selenomethionine + Tetrahydropteroyltri-L-glutamate (R09365, EC 2.1.1.13, 2.1.1.14). Catalysed by 5-methyltetrahydrofolate--homocysteine methyltransferase: GD606_05385; 5-methyltetrahydropteroyltriglutamate--homocysteine methyltransferase: metE (GD606_17960).
* L-Selenomethionine => Selenomethionyl-tRNA(Met). ATP + L-Selenomethionine + tRNA(Met) <=> AMP + Diphosphate + Selenomethionyl-tRNA(Met) (R04773, EC 6.1.1.10). Catalysed by methionyl-tRNA synthetase: metG (GD606_18770).
* Selenite => Hydrogen selenide. Hydrogen selenide + 3 NADP+ + 3 H2O <=> Selenite + 3 NADPH + 5 H+ (R03596, EC 1.8.1.9). Catalysed by thioredoxin reductase (NADPH): GD606_01710, GD606_02150, GD606_18480.
* Methylselenic acid => Methaneselenol. 2 NADPH + 2 H+ + Methylselenic acid <=> 2 NADP+ + 2 H2O + Methaneselenol (R09372, EC 1.8.1.9). Catalysed by thioredoxin reductase (NADPH): GD606_01710, GD606_02150, GD606_18480.
